Methylamine degradation in Melghirimyces profundicolus

Class: One-carbon metabolism. Proteins placed by automatic annotation (unreviewed entries).

Other members. Genes: C8P63_103195 (A0A2T6C7W6)
